Glycine biosynthesis in Selenihalanaerobacter shriftii

Class: Amino-acid biosynthesis. Proteins placed by automatic annotation (unreviewed entries).

Sub-pathway: glycine from L-serine
Step 1 of 1: glycine hydroxymethyltransferase (EC 2.1.2.1). Genes: glyA (SAMN02745118_00979, A0A1T4L0T7), glyA (SAMN02745118_02204, A0A1T4PK98)
  (6R)-5,10-methylene-5,6,7,8-tetrahydrofolate + glycine + H2O = (6S)-5,6,7,8-tetrahydrofolate + L-serine [RHEA:15481]
